One subsystem of EMBL GEMs Brevibacillus laterosporus LMG 15441, a genome-scale metabolic model of Brevibacillus laterosporus LMG 15441: 3 reactions and 2 genes.
The model file names no subsystems; reactions are grouped by the subsystem or pathway that their identifiers have in BiGG, VMH, KEGG or MetaCyc, so a group may be only a fragment of its pathway.

1. Adenosine 5'-phosphosulfate reductase;, EC 1.8.4.10
   Adenosine 5'-phosphosulfate + Reduced thioredoxin → AMP + 2 H+ + Sulfite + Oxidized thioredoxin  (cytosol)
   Genes: WP_003335035.1

2. FMNH2 dependent monooxygenase
   Reduced FMN + O2 + Taurine → Aminoacetaldehyde + FMN + H+ + H2O + Sulfite  (cytosol)

3. Aminoacetaldehyde oxidation
   Aminoacetaldehyde + H2O + NAD+ → Glycine + 2 H+ + NADH  (cytosol)
   Genes: WP_003336046.1

Subsystem: Sulfur metabolism